Organism: Anaerocolumna chitinilytica. Proteins placed by automatic annotation (unreviewed entries).

Member: aldose 1-epimerase (EC 5.1.3.3). Genes: galM (bsdcttw_10200, A0A7I8DHS1)
  alpha-D-glucose = beta-D-glucose [RHEA:10264]

Pathway: hexose metabolism (carbohydrate metabolism) in Anaerocolumna chitinilytica.
